Organism: Chryseobacterium piscicola. Proteins placed by automatic annotation (unreviewed entries).

Sub-pathway: menaquinol from 1,4-dihydroxy-2-naphthoate
Step 1 of 2: 1,4-dihydroxy-2-naphthoate polyprenyltransferase (EC 2.5.1.74). Genes: menA (B0A70_06985, A0A1N7LZN3)
  an all-trans-polyprenyl diphosphate + 1,4-dihydroxy-2-naphthoate + H(+) = a 2-demethylmenaquinol + CO2 + diphosphate [RHEA:26478]
Step 2 of 2: demethylmenaquinone methyltransferase (EC 2.1.1.163). Genes: menG (B0A70_02545, A0A1N7LE77)
  a 2-demethylmenaquinol + S-adenosyl-L-methionine = a menaquinol + S-adenosyl-L-homocysteine + H(+) [RHEA:42640]

Not placed at a step:
Member: 2-succinyl-5-enolpyruvyl-6-hydroxy-3-cyclohexene-1-carboxylic-acid synthase (EC 2.2.1.9). Genes: menD (B0A70_05485, A0A1N7K0M1)
  isochorismate + 2-oxoglutarate + H(+) = 5-enolpyruvoyl-6-hydroxy-2-succinyl-cyclohex-3-ene-1-carboxylate + CO2 [RHEA:25593]
Member: 1,4-dihydroxy-2-naphthoyl-CoA synthase (EC 4.1.3.36). Genes: menB (B0A70_06990, A0A1N7LZX0)
  2-succinylbenzoyl-CoA + H(+) = 1,4-dihydroxy-2-naphthoyl-CoA + H2O [RHEA:26562]

Pathway: menaquinone biosynthesis (quinol/quinone metabolism) in Chryseobacterium piscicola.
